MapMan bin: Cell cycle organisation > cytokinesis > preprophase microtubule organization > TON1-TRM-PP2A (TTP) preprophase band formation complex > component TON1
Species: Punica granatum
Database: MapMan bin assignment (PLAZA 5.0)
Identifier: 13.4.1.2.1
Parent bin: Cell cycle organisation > cytokinesis > preprophase microtubule organization > TON1-TRM-PP2A (TTP) preprophase band formation complex

Genes assigned to this bin (1):
- PGR044G2197
